L-phenylalanine biosynthesis in Treponema brennaborense DSM 12168

Class: Amino-acid biosynthesis. Proteins placed by automatic annotation (unreviewed entries).

Sub-pathway: phenylpyruvate from prephenate
Step 1 of 1: prephenate dehydratase (EC 4.2.1.51). Genes: pheA (Trebr_1281, F4LM29)
  prephenate + H(+) = 3-phenylpyruvate + CO2 + H2O [RHEA:21648]
